A KEGG organism pathway
Organism: Paraburkholderia hospita (Prokaryotes > Bacteria > Betaproteobacteria > Paraburkholderia)
Projected from a reference pathway through KEGG orthologs, so not all of it need apply to this organism.

Reaction sequence 1
1) D-Glucose 1-phosphate => dTDP-glucose. dTTP + D-Glucose 1-phosphate <=> Diphosphate + dTDP-glucose (R02328, EC 2.7.7.24). Catalysed by glucose-1-phosphate thymidylyltransferase: rfbA (C2L64_13995).
2) dTDP-glucose => dTDP-4-oxo-6-deoxy-D-glucose. dTDP-glucose <=> dTDP-4-oxo-6-deoxy-D-glucose + H2O (R06513, EC 4.2.1.46). Catalysed by dTDP-glucose 4,6-dehydratase: rfbB (C2L64_14000).
3) dTDP-4-oxo-6-deoxy-D-glucose <=> dTDP-4-dehydro-beta-L-rhamnose (R06514, EC 5.1.3.13). Catalysed by dTDP-4-dehydrorhamnose 3,5-epimerase: rfbC (C2L64_13990).
4) dTDP-4-dehydro-beta-L-rhamnose => dTDP-L-rhamnose. dTDP-L-rhamnose + NADP+ <=> dTDP-4-dehydro-beta-L-rhamnose + NADPH + H+ (R02777, EC 1.1.1.133). Catalysed by dTDP-4-dehydrorhamnose reductase: C2L64_11225, rfbD (C2L64_13985).

The pathway described above: Polyketide sugar unit biosynthesis - Paraburkholderia hospita
KEGG pathway phs00523
Class: Metabolism > Metabolism of terpenoids and polyketides

Modules complete in this genome
- dTDP-L-Rha biosynthesis, Glc-1P => dTDP-L-Rha (M00793)
